Tricarboxylic acid cycle in Lonsdalea quercina

Class: Carbohydrate metabolism. Proteins placed by automatic annotation (unreviewed entries).

Sub-pathway: succinate from succinyl-CoA (ligase route)
Step 1 of 1: succinate--CoA ligase (ADP-forming) (EC 6.2.1.5); succinate--CoA ligase (GDP-forming) (EC 6.2.1.4). Genes: sucC (SAMN02982996_00228, A0A1H3VWX6), sucD (SAMN02982996_00227, A0A1H3VX13)
  succinate + ATP + CoA = succinyl-CoA + ADP + phosphate [RHEA:17661]
  GTP + succinate + CoA = succinyl-CoA + GDP + phosphate [RHEA:22120]

Sub-pathway: fumarate from succinate (eukaryal route)
Step 1 of 1: succinate dehydrogenase (EC 1.3.5.1). Genes: SAMN02982996_00232 (A0A1H3VXE5)
  a quinone + succinate = fumarate + a quinol [RHEA:40523]

Sub-pathway: (S)-malate from fumarate
Step 1 of 1: fumarate hydratase (EC 4.2.1.2). Genes: fumC (SAMN02982996_00831, A0A1H3XZ20)
  (S)-malate = fumarate + H2O [RHEA:12460]

Sub-pathway: oxaloacetate from (S)-malate (quinone route)
Step 1 of 1: malate dehydrogenase (quinone) (EC 1.1.5.4). Genes: mqo (SAMN02982996_01280, A0A1H3ZQM2)
  (S)-malate + a quinone = a quinol + oxaloacetate [RHEA:46012]

Sub-pathway: isocitrate from oxaloacetate
Step 1 of 2: citrate synthase (unknown stereospecificity) (EC 2.3.3.16); citrate (Si)-synthase (EC 2.3.3.1). Genes: SAMN02982996_00235 (A0A1H3VZK2), SAMN02982996_02973 (A0A1H4FBD9)
  oxaloacetate + acetyl-CoA + H2O = citrate + CoA + H(+) [RHEA:16845]
Step 2 of 2: aconitate hydratase (EC 4.2.1.3). Genes: SAMN02982996_00941 (A0A1H3YDK8)
  citrate = D-threo-isocitrate [RHEA:10336]
Step 2 of 2: aconitate hydratase (EC 4.2.1.3); 2-methylisocitrate dehydratase (EC 4.2.1.99). Genes: SAMN02982996_01512 (A0A1H4AR25)
  citrate = D-threo-isocitrate [RHEA:10336]
  (2S,3R)-3-hydroxybutane-1,2,3-tricarboxylate = 2-methyl-cis-aconitate + H2O [RHEA:17941]

Not placed at a step:
Other members. Genes: SAMN02982996_00233 (A0A1H3VXA2)
